NAD Metabolism in Streptococcus henryi DSM 19005
Subsystem of EMBL GEMs Streptococcus henryi DSM 19005, a genome-scale metabolic model of Streptococcus henryi DSM 19005. It holds 3 reactions and 4 genes.
The model file names no subsystems; reactions are grouped by the subsystem or pathway that their identifiers have in BiGG, VMH, KEGG or MetaCyc, so a group may be only a fragment of its pathway.

1. Nicotinate-mononucleotide adenylyltransferase, EC 6.3.5.1
   ATP + Deamino-NAD+ + L-Glutamine + H2O => AMP + L-Glutamate + H+ + NAD+ + Diphosphate  (cytosol)
   Genes: WP_018164727.1

2. Nicotinamide ribonucleotide phosphohydrolase, EC 3.1.3.5
   H2O + NMN => Phosphate + N Ribosylnicotinamide C11H15N2O5  (cytosol)
   Genes: WP_018165857.1

3. Purine nucleoside phosphorylase, EC 2.4.2.1
   Phosphate + N Ribosylnicotinamide C11H15N2O5 <=> H+ + Nicotinamide + Alpha-D-Ribose 1-phosphate  (cytosol)
   Genes: WP_018165807.1 or WP_018165808.1